# Sulfur relay system - Sporosarcina thermotolerans
KEGG pathway stho04122
Organism: Sporosarcina thermotolerans (Prokaryotes > Bacteria > Bacilli > Sporosarcina)
The steps and any description are KEGG's general ones. This genome's genes are matched to them by orthology.
Only part of this genome's gene assignments is listed here.
Class: Genetic Information Processing > Folding, sorting and degradation

Ubiquitin and ubiquitin-like proteins (Ubls) are signalling messengers that control many cellular functions, such as cell proliferation, apoptosis, and DNA repair. It is suggested that Ub-protein modification evolved from prokaryotic sulfurtransfer systems. Molybdenum cofactor (Moco) and thiamin are sulfur-containing cofactors whose biosynthesis includes a key sulfur transfer step that uses unique sulfur carrier proteins, MoaD and ThiS. Ubiquitin, MoaD, and ThiS are all structurally related proteins whose C-termini are activated through adenylation by homologous E1-like enzymes. s2T biosynthesis may share similar chemistry with Moco and thiamin synthesis. In Saccharomyces cerevisiae, Urm1 and Uba4 function as part of a ubl protein conjugation system, though they have sequence homology to bacterial sulfur-transfer enzymes and the ability to function in sulfur transfer.

Interactions and regulation (reference wiring, genes placed by orthology)
* Key: -> activation, -| inhibition, => induced expression, =| repressed expression, --- binding, -+- dissociation, ..> indirect effect, -/- lost interaction, ... state change.
* moaD -> QNH10_00940 [MOCS2B]

Genes
* mnmA (QNH10_15595): tRNA 2-thiouridine(34) synthase MnmA [K00566; EC 2.8.1.13]
* QNH10_00965: ThiF family adenylyltransferase [K03148; EC 2.7.7.73]
* QNH10_00940: molybdenum cofactor biosynthesis protein MoaE [K03635; EC 2.8.1.12]
* moaD (QNH10_00935): sulfur-carrier protein [K03636]
* moaC (QNH10_00955): cyclic pyranopterin monophosphate synthase MoaC [K03637; EC 4.6.1.17]
* QNH10_00960: MogA/MoaB family molybdenum cofactor biosynthesis protein [K03638; EC 2.7.7.75]
* moaA (QNH10_00925): GTP 3',8-cyclase MoaA [K03639; EC 4.1.99.22]
* QNH10_15600: cysteine desulfurase family protein [K04487; EC 2.8.1.7]
* QNH10_16745: cysteine desulfurase family protein [K04487; EC 2.8.1.7]
